L-isoleucine biosynthesis in Secundilactobacillus paracollinoides

Class: Amino-acid biosynthesis. Proteins placed by automatic annotation (unreviewed entries).

Sub-pathway: L-isoleucine from 2-oxobutanoate
Step 1 of 4: acetolactate synthase (EC 2.2.1.6). Genes: AYR63_05005 (A0A1B2IWY5)
  2 pyruvate + H(+) = (2S)-2-acetolactate + CO2 [RHEA:25249]
Step 2 of 4: ketol-acid reductoisomerase (NADP(+)) (EC 1.1.1.86); ketol-acid reductoisomerase [NAD(P)(+)] (EC 1.1.1.383). Genes: ilvC (AYR63_05010, A0A1B2IWT4)
  (2R)-2,3-dihydroxy-3-methylbutanoate + NADP(+) = (2S)-2-acetolactate + NADPH + H(+) [RHEA:22068]
  (2R,3R)-2,3-dihydroxy-3-methylpentanoate + NADP(+) = (S)-2-ethyl-2-hydroxy-3-oxobutanoate + NADPH + H(+) [RHEA:13493]
Step 3 of 4: dihydroxy-acid dehydratase (EC 4.2.1.9). Genes: ilvD (AYR63_05030, A0A1B2IX27), ilvD (AYR63_09875, A0A1B2IZH9)
  (2R)-2,3-dihydroxy-3-methylbutanoate = 3-methyl-2-oxobutanoate + H2O [RHEA:24809]
  (2R,3R)-2,3-dihydroxy-3-methylpentanoate = (S)-3-methyl-2-oxopentanoate + H2O [RHEA:27694]
Step 4 of 4: branched-chain-amino-acid transaminase (EC 2.6.1.42). Genes: AYR63_10795 (A0A1B2IZV8)
  L-isoleucine + 2-oxoglutarate = (S)-3-methyl-2-oxopentanoate + L-glutamate [RHEA:24801]
  L-valine + 2-oxoglutarate = 3-methyl-2-oxobutanoate + L-glutamate [RHEA:24813]
  L-leucine + 2-oxoglutarate = 4-methyl-2-oxopentanoate + L-glutamate [RHEA:18321]
